Serine biosynthesis in Candidatus Reidiella endopervernicosa

Genome GCF_013343005.1 (Gammaproteobacteria); 4 of 4 orthologous groups present.

- SerA, Phosphoglycerate dehydrogenase (COG0111; EC 1.1.1.95): HUE57_RS10440 (WP_078484025.1, 389 aa)
- SerC, Phosphoserine aminotransferase (COG1932; EC 2.6.1.52): HUE57_RS10435 (WP_078484024.1, 362 aa)
- SerB, Phosphoserine phosphatase (COG0560; EC 3.1.3.3): HUE57_RS07340 (WP_078483200.1, 404 aa), HUE57_RS16175 (WP_078484927.1, 220 aa)
- GlyA, Glycine/serine hydroxymethyltransferase (COG0112; EC 2.1.2.1): HUE57_RS14960 (WP_078484709.1, 417 aa)
